Reactions with no subsystem in unclassified Blautia (metagenomic species pangenome msp_1385) (part 1 of 2)
Subsystem of Gut microbiome atlas model msp_1385, a genome-scale metabolic model of unclassified Blautia (metagenomic species pangenome msp_1385). It holds 367 reactions.

- Phosphate + PPi -> H2O + Triphosphate in the cytosol. Triphosphate phosphohydrolase (EC 3.6.1.25, 3.6.1.1), no gene assigned.
- ADP + H+ + Triphosphate -> ATP + PPi in the cytosol. ATP:polyphosphate phosphotransferase (EC 2.7.4.1), no gene assigned.
- AMP + H+ + Triphosphate <-> ADP + PPi in the cytosol. adenylate kinase (Inorganic triphosphate) (EC 2.7.4.3), no gene assigned.
- H2O + Adenosine 3-5-bisphosphate -> Phosphate + AMP + H+ in the cytosol. Adenosine 3',5'-bisphosphate 3'(2')-phosphohydrolase (EC 3.1.3.7), no gene assigned.
- NAD + D-mannitol-1-phosphate <-> NADH + H+ + D-fructose-6-phosphate in the cytosol. D-Mannitol-1-phosphate:NAD+ 5-oxidoreductase (EC 1.1.1.17), no gene assigned.
- PPi + D-fructose-6-phosphate -> Phosphate + H+ + D-fructose-1,6-bisphosphate in the cytosol. Pyrophosphate:D-fructose-6-phosphate 1-phosphotransferase (EC 2.7.1.90), no gene assigned.
- CTP + D-fructose-6-phosphate -> CDP + D-fructose-1,6-bisphosphate in the cytosol. CTP:D-fructose-6-phosphate 1-phosphotransferase (EC 2.7.1.11), no gene assigned.
- Phosphoenolpyruvate + CDP -> Pyruvate + CTP in the cytosol. CTP:pyruvate O2-phosphotransferase (EC 2.7.1.40), no gene assigned.
- H2O + Cystathionine <-> NH3 + Pyruvate + Homocysteine in the cytosol. Cystathionine L-homocysteine-lyase (deaminating) (EC 4.4.1.8), no gene assigned.
- TPP + ALCTT <-> Pyruvate + 2-Hydroxyethyl-ThPP in the cytosol. 2-Acetolactate pyruvate-lyase (carboxylating) (EC 2.2.1.6), no gene assigned.
- Pyruvate + H+ + Protein N-pros-phosphohistidine -> Phosphoenolpyruvate + Protein histidine in the cytosol. Phosphoenolpyruvate:protein-L-histidine N-pros-phosphotransferase (EC 2.7.3.9), no gene assigned.
- UDP + Phosphoenolpyruvate -> Pyruvate + UTP in the cytosol. UTP:pyruvate O2-phosphotransferase (EC 2.7.1.40), no gene assigned.
- CoA + Pyruvate + FMN + H+ -> CO2 + Acetyl-CoA + FMNH2 in the cytosol. PDH2 (EC 1.2.7.1), no gene assigned.
- Acetyl-CoA + Phosphinothricin <-> CoA + N-Acetylphinothricin in the cytosol. acetyl-CoA:phosphinothricin N-acetyltransferase (EC 2.3.1.183), no gene assigned.
- 54.613 H2O + 59.98 ATP + 0.001787 NAD + 4.5e-05 NADH + 0.000335 NADPH + 0.000112 NADP + 0.000168 CoA + 0.01128 NH3 + 0.000223 FAD + 0.000223 Pyridoxal phosphate + 0.000223 S-Adenosyl-L-methionine + 0.000279 Acetyl-CoA + 0.2557 L-Glutamate + 0.000223 Heme + 0.003008 Mn2+ + 0.5953 Glycine + 0.003008 Zn2+ + 0.4991 L-Alanine + 0.2091 GTP + 0.3334 L-Lysine + 0.2342 L-Aspartate + 0.000223 GSH + 0.00376 Sulfate + 0.2874 L-Arginine + 0.1298 CTP + 0.2557 L-Glutamine + 0.2097 L-Serine + 0.000223 TPP + 0.003008 Cu2+ + 0.1493 L-Methionine + 0.1401 UTP + 0.004512 Ca2+ + 0.05523 L-Tryptophan + 0.18 L-Phenylalanine + 0.134 L-Tyrosine + 3.1e-05 Malonyl-CoA + 9.8e-05 Succinyl-CoA + 0.08899 L-Cysteine + 0.000223 Tetrahydrofolate + 0.004512 Cl- + 0.4378 L-Leucine + 0.02481 dATP + 0.03327 Putrescine + 0.0921 L-Histidine + 0.000223 5-10-Methylenetetrahydrofolate + 0.2148 L-Proline + 0.2342 L-Asparagine + 0.003008 Co2+ + 0.4119 L-Valine + 0.2465 L-Threonine + 0.000223 10-Formyltetrahydrofolate + 0.000223 Chorismate + 0.000223 Riboflavin + 0.02561 dGTP + 0.007519 Mg + 0.006744 Spermidine + 0.2823 L-Isoleucine + 0.000223 5-Methyltetrahydrofolate + 0.02561 dCTP + 0.02481 TTP + 0.000223 Siroheme + 5.5e-05 Bactoprenyl diphosphate + 0.006767 Fe2+ + 0.006767 fe3 + 0.001345 two linked disacharide tripeptide murein units (uncrosslinked, middle of chain) + 0.000605 two disacharide linked murein units, tripeptide crosslinked tetrapeptide (A2pm->D-ala) (middle of chain) + 0.005381 two linked disacharide tetrapeptide murein units (uncrosslinked, middle of chain) + 0.005448 two disacharide linked murein units, tetrapeptide corsslinked tetrapeptide (A2pm->D-ala) (middle of chain) + 0.000673 three disacharide linked murein units (tetrapeptide crosslinked tetrapeptide (A2pm->D-ala) & tetrapeptide corsslinked tetrapeptide (A2pm->D-ala)) (middle of chain) -> 59.81 ADP + 58.8062 Phosphate + 0.7498 PPi + 59.81 H+ + Biomass in the cytosol. Biomass_Bacteria, no gene assigned.
- 5-10-Methylenetetrahydrofolate + dUMP + FMNH2 <-> FMN + Tetrahydrofolate + dTMP in the cytosol. TMDSf (EC 2.1.1.45), no gene assigned.
- Pyruvate + TTP <-> Phosphoenolpyruvate + dTDP in the cytosol. rxn90005 (EC 2.7.1.40), no gene assigned.
- UTP + D-fructose-6-phosphate -> UDP + D-fructose-1,6-bisphosphate in the cytosol. UTP:D-fructose-6-phosphate 1-phosphotransferase (EC 2.7.1.11), no gene assigned.
- UTP + Sedoheptulose7-phosphate -> UDP + Sedoheptulose 1,7-bisphosphate in the cytosol. UTP:Sedoheptulose 7-phosphate 1-phosphotransferase (EC 2.7.1.11), no gene assigned.
- 2-Oxobutyrate + 2-Hydroxyethyl-ThPP -> TPP + 2-Aceto-2-hydroxybutanoate in the cytosol. (S)-2-Aceto-2-hydroxybutanoate pyruvate-lyase (carboxylating) (EC 2.2.1.6), no gene assigned.
- TPP + D-Xylulose5-phosphate <-> Glyceraldehyde3-phosphate + 2-(1,2-Dihydroxyethyl)-TPP in the cytosol. D-xylulose-5-phosphate:thiamin diphosphate (EC 2.2.1.1, 2.2.1.3), no gene assigned.
- TPP + Sedoheptulose7-phosphate <-> ribose-5-phosphate + 2-(1,2-Dihydroxyethyl)-TPP in the cytosol. D-Sedoheptulose-7-phosphate:thiamin diphosphate (EC 2.2.1.1), no gene assigned.
- CTP + Sedoheptulose7-phosphate -> CDP + Sedoheptulose 1,7-bisphosphate in the cytosol. CTP:Sedoheptulose 7-phosphate 1-phosphotransferase (EC 2.7.1.11), no gene assigned.
- CTP + flavodoxin (reduced) <-> H2O + dCTP + flavodoxin (oxidized) in the cytosol. ribonucleoside-triphosphate reductase (CTP) (flavodoxin), no gene assigned.
- NADPH + H+ + flavodoxin (oxidized) <-> NADP + flavodoxin (reduced) in the cytosol. flavodoxin reductase (NADPH) (EC 1.18.1.2), no gene assigned.
- ATP + flavodoxin (reduced) <-> H2O + dATP + flavodoxin (oxidized) in the cytosol. ribonucleoside-triphosphate reductase (ATP) (flavodoxin), no gene assigned.
- CTP + Mevalonic acid -> CDP + 5-phosphomevalonate in the cytosol. mevalonate kinase (ctp) (EC 2.7.1.36), no gene assigned.
- CTP + L-Cysteine + 4-phosphopantothenate -> Phosphate + H+ + CDP + (R)-4'-Phosphopantothenoyl-L-cysteine in the cytosol. phosphopantothenate-cysteine ligase (EC 6.3.2.5), no gene assigned.
- ITP + D-fructose-6-phosphate -> IDP + D-fructose-1,6-bisphosphate in the cytosol. ITP:D-fructose-6-phosphate 1-phosphotransferase (EC 2.7.1.11), no gene assigned.
- D-glucose-6-phosphate <-> D-fructose-6-phosphate in the cytosol. D-Glucose-6-phosphate ketol-isomerase (EC 5.3.1.9), no gene assigned.
- D-mannose-6-phosphate <-> D-fructose-6-phosphate in the cytosol. D-Mannose-6-phosphate ketol-isomerase (EC 5.3.1.8), no gene assigned.
- H2O + cellobiose 6-phoshate -> D-Glucose + D-glucose-6-phosphate in the cytosol. 6-Phospho-beta-D-glucosyl-(1,4)-D-gluxose glucohydrolase (EC 3.2.1.86), no gene assigned.
- ATP + D-Glucose -> ADP + beta-D-Glucose 6-phosphate in the cytosol. Glucokinase (EC 2.7.1.2), no gene assigned.
- H2O + alpha-Methyl-D-glucoside <-> D-Glucose + Methanol in the cytosol. beta-glucosidase (methyl-alpha-D-glucoside) (EC 3.2.1.21), no gene assigned.
- H2O + beta-Methylglucoside <-> D-Glucose + Methanol in the cytosol. beta-glucosidase (EC 3.2.1.21), no gene assigned.
- H2O + Protein glutamate methyl ester <-> H+ + Methanol + Protein glutamate in the cytosol. Protein-L-glutamate-O4-methyl-ester acylhydrolase (EC 3.1.1.61), no gene assigned.
- S-Adenosyl-L-methionine + Protein glutamate -> S-Adenosyl-homocysteine + Protein glutamate methyl ester in the cytosol. S-Adenosyl-L-methionine:protein-L-glutamate O-methyltransferase (EC 2.1.1.80), no gene assigned.
- S-Adenosyl-L-methionine + Cobalt-precorrin 2 <-> S-Adenosyl-homocysteine + H+ + Cobalt-precorrin 3 in the cytosol. S-adenosyl-L-methionine:cobalt-factor-II C20-methyltransferase (EC 2.1.1.151), no gene assigned.
- 2 S-Adenosyl-L-methionine + UroporphyrinogenIII <-> 2 S-Adenosyl-homocysteine + 4 H+ + Sirohydrochlorin in the cytosol. uroporphyrinogen methyltransferase (EC 2.1.1.107), no gene assigned.
- Fe2+ + Sirohydrochlorin <-> 2 H+ + Siroheme in the cytosol. sirohydrochlorin ferrochelatase, no gene assigned.
- H2O + Glycerophosphodiester -> Alcohol + Glycerol-3-phosphate in the cytosol. Glycerophosphodiester glycerophosphohydrolase (EC 3.1.4.46), no gene assigned.
- Glycerol-3-phosphate + 0.1 Palmitoyl-CoA + 0.03 strcoa + 0.03 Myristoyl-CoA + 0.07 fa11coa + 0.17 fa12coa + 0.01 fa1coa + 0.2 fa3coa + 0.34 fa4coa + 0.05 fa6coa <-> CoA + 0.01 1ag3p_BS in the cytosol. G3POA_BS (EC 2.3.1.15), no gene assigned.
- Glycerol-3-phosphate + 0.1 Palmitoyl-CoA + 0.03 strcoa + 0.03 Myristoyl-CoA + 0.07 Iso-C17:0 CoA + 0.17 Anteiso-C17:0 CoA + 0.01 Iso-C14:0 CoA + 0.2 Iso-C15:0 CoA + 0.34 Anteiso-C15:0 CoA + 0.05 Iso-C16:0 CoA <-> CoA + 0.01 1ag3p_BS in the cytosol. glycerol-3-phosphate O-acyltransferase (EC 2.3.1.15), no gene assigned.
- Glycerol-3-phosphate + Dodecanoyl-ACP -> ACP + 1-dodecanoyl-sn-glycerol 3-phosphate in the cytosol. glycerol-3-phosphate acyltransferase (C12:0) (EC 2.3.1.15), no gene assigned.
- Tetradecenoyl-ACP + 1-tetradec-7-enoyl-sn-glycerol 3-phosphate <-> ACP + 1,2-ditetradec-7-enoyl-sn-glycerol 3-phosphate in the cytosol. 1-tetradec-7-enoyl-sn-glycerol 3-phosphate O-acyltransferase (n-C14:1) (EC 2.3.1.51), no gene assigned.
- Octadecenoyl-ACP + 1-octadec-11-enoyl-sn-glycerol 3-phosphate <-> ACP + 1,2-dioctadec-11-enoyl-sn-glycerol 3-phosphate in the cytosol. 1-octadec-7-enoyl-sn-glycerol 3-phosphate O-acyltransferase (n-C18:1) (EC 2.3.1.51), no gene assigned.
- Glycerol-3-phosphate + Tetradecenoyl-ACP <-> ACP + 1-tetradec-7-enoyl-sn-glycerol 3-phosphate in the cytosol. glycerol-3-phosphate acyltransferase (C14:1) (EC 2.3.1.15), no gene assigned.
- Glycerol-3-phosphate + Octadecenoyl-ACP <-> ACP + 1-octadec-11-enoyl-sn-glycerol 3-phosphate in the cytosol. glycerol-3-phosphate acyltransferase (C18:1) (EC 2.3.1.15), no gene assigned.
- H2O + 1-octadec-11-enoyl-sn-glycerol 3-phosphate -> H+ + Glycerol-3-phosphate + octadecenoate in the cytosol. Lysophospholipase L1 (2-acylglycerophosphotidate, n-C18:1) (periplasm) (EC 3.1.1.5), no gene assigned.
- Glycerol-3-phosphate + Myristoyl-ACP -> ACP + 1-tetradecanoyl-sn-glycerol 3-phosphate in the cytosol. glycerol-3-phosphate acyltransferase (C14:0) (EC 2.3.1.15), no gene assigned.
- Myristoyl-ACP + 1-tetradecanoyl-sn-glycerol 3-phosphate -> ACP + 1,2-ditetradecanoyl-sn-glycerol 3-phosphate in the cytosol. 1-tetradecanoyl-sn-glycerol 3-phosphate O-acyltransferase (n-C14:0) (EC 2.3.1.51), no gene assigned.
- H2O + 1,2-ditetradecanoyl-sn-glycerol 3-phosphate -> H+ + Myristic acid + 2-tetradecanoyl-sn-glycerol 3-phosphate in the cytosol. Phospholipase A1 (phosphatidate, n-C14:0) (periplasm) (EC 3.1.1.32), no gene assigned.
- H2O + 2-tetradecanoyl-sn-glycerol 3-phosphate -> H+ + Glycerol-3-phosphate + Myristic acid in the cytosol. Lysophospholipase L2 (2-acylglycerophosphotidate, n-C14:0) (EC 3.1.1.5), no gene assigned.
- Glycerol-3-phosphate + Palmitoyl-ACP -> ACP + 1-hexadecanoyl-sn-glycerol 3-phosphate in the cytosol. glycerol-3-phosphate acyltransferase (C16:0) (EC 2.3.1.15), no gene assigned.
- Palmitoyl-ACP + 1-hexadecanoyl-sn-glycerol 3-phosphate -> ACP + 1,2-dihexadecanoyl-sn-glycerol 3-phosphate in the cytosol. 1-hexadecanoyl-sn-glycerol 3-phosphate O-acyltransferase (n-C16:0) (EC 2.3.1.51), no gene assigned.
- H2O + 1,2-dihexadecanoyl-sn-glycerol 3-phosphate -> H+ + Palmitate + 2-hexadecanoyl-sn-glycerol 3-phosphate in the cytosol. Phospholipase A1 (phosphatidate, n-C16:0) (periplasm) (EC 3.1.1.32), no gene assigned.
- H2O + 2-hexadecanoyl-sn-glycerol 3-phosphate -> H+ + Glycerol-3-phosphate + Palmitate in the cytosol. Lysophospholipase L2 (2-acylglycerophosphotidate, n-C16:0) (EC 3.1.1.5), no gene assigned.
- Glycerol-3-phosphate + Hexadecenoyl-ACP -> ACP + 1-hexadec-9-enoyl-sn-glycerol 3-phosphate in the cytosol. glycerol-3-phosphate acyltransferase (C16:1) (EC 2.3.1.15), no gene assigned.
- Hexadecenoyl-ACP + 1-hexadec-9-enoyl-sn-glycerol 3-phosphate -> ACP + 1,2-dihexadec-9-enoyl-sn-glycerol 3-phosphate in the cytosol. 1-hexadec-7-enoyl-sn-glycerol 3-phosphate O-acyltransferase (n-C16:1) (EC 2.3.1.51), no gene assigned.
- H2O + 1,2-dihexadec-9-enoyl-sn-glycerol 3-phosphate -> H+ + hexadecenoate + 2-hexadec-9-enoyl-sn-glycerol 3-phosphate in the cytosol. Phospholipase A1 (phosphatidate, n-C16:1) (periplasm) (EC 3.1.1.32), no gene assigned.
- ATP + CoA + H+ + hexadecenoate -> PPi + AMP + Hexadecenoyl-CoA in the cytosol. fatty-acid-CoA ligase (hexadecenoate transport via vectoral Co-A coupling) (EC 6.2.1.3), no gene assigned.
- H2O + 2-hexadec-9-enoyl-sn-glycerol 3-phosphate -> H+ + Glycerol-3-phosphate + hexadecenoate in the cytosol. Lysophospholipase L2 (2-acylglycerophosphotidate, n-C16:1) (EC 3.1.1.5), no gene assigned.
- Glycerol-3-phosphate + Octadecanoyl-ACP -> ACP + 1-octadecanoyl-sn-glycerol 3-phosphate in the cytosol. glycerol-3-phosphate acyltransferase (C18:0) (EC 2.3.1.15), no gene assigned.
- Octadecanoyl-ACP + 1-octadecanoyl-sn-glycerol 3-phosphate -> ACP + 1,2-dioctadecanoyl-sn-glycerol 3-phosphate in the cytosol. 1-octadecanoyl-sn-glycerol 3-phosphate O-acyltransferase (n-C18:0) (EC 2.3.1.51), no gene assigned.
- H2O + 1,2-dioctadecanoyl-sn-glycerol 3-phosphate -> H+ + ocdca + 2-octadecanoyl-sn-glycerol 3-phosphate in the cytosol. Phospholipase A1 (phosphatidate, n-C18:0) (periplasm) (EC 3.1.1.32), no gene assigned.
- ATP + CoA + H+ + ocdca -> PPi + AMP + strcoa in the cytosol. fatty-acid-CoA ligase (octadecanoate transport via vectoral Co-A coupling) (EC 6.2.1.3), no gene assigned.
- strcoa + 1-octadecanoyl-sn-glycerol 3-phosphate -> CoA + 1,2-dioctadecanoyl-sn-glycerol 3-phosphate in the cytosol. stearoyl-1-acylglycerol-3-phosphate O-acyltransferase (EC 2.3.1.51), no gene assigned.
- H2O + 1,2-dioctadecanoyl-sn-glycerol 3-phosphate -> H+ + ocdca + 1-octadecanoyl-sn-glycerol 3-phosphate in the cytosol. Phospholipase A2 (phosphatidate, n-C18:0) (periplasm) (EC 3.1.1.4), no gene assigned.
- H2O + phosphatidylethanolamine dioctadecanoyl <-> 3 H+ + ocdca + L-2-Lysophosphatidylethanolamine in the cytosol. Phospholipase A2 (phosphatidylethanolamine, n-C18:0) (periplasm) (EC 3.1.1.4), no gene assigned.
- H2O + H+ + L-2-Lysophosphatidylethanolamine -> Glycerophosphoethanolamine + ocdca in the cytosol. Lysophospholipase L1 (2-acylglycerophosphoethanolamine, n-C18:0) (periplasm) (EC 3.1.1.5), no gene assigned.
- H2O + L-2-Lysophosphatidylethanolamine -> H+ + Glycerophosphoethanolamine + octadecenoate in the cytosol. Lysophospholipase L1 (2-acylglycerophosphoethanolamine, n-C18:1) (periplasm) (EC 3.1.1.5), no gene assigned.
- ATP + CoA + H+ + octadecenoate -> PPi + AMP + Octadecenoyl-CoA in the cytosol. fatty-acid-CoA ligase (octadecenoate transport via vectoral Co-A coupling) (EC 6.2.1.3), no gene assigned.
- H2O + 1-octadecanoyl-sn-glycerol 3-phosphate -> H+ + Glycerol-3-phosphate + ocdca in the cytosol. Lysophospholipase L1 (2-acylglycerophosphotidate, n-C18:0) (periplasm) (EC 3.1.1.5), no gene assigned.
- Glycerol-3-phosphate + Palmitoyl-CoA -> CoA + 1-hexadecanoyl-sn-glycerol 3-phosphate in the cytosol. palmitoyl-glycerol-3-phosphate O-acyltransferase (EC 2.3.1.15), no gene assigned.
- H2O + 1-hexadecanoyl-sn-glycerol 3-phosphate -> H+ + Glycerol-3-phosphate + Palmitate in the cytosol. Lysophospholipase L1 (2-acylglycerophosphotidate, n-C16:0) (periplasm) (EC 3.1.1.5), no gene assigned.
- Glycerol-3-phosphate + Myristoyl-CoA -> CoA + 1-tetradecanoyl-sn-glycerol 3-phosphate in the cytosol. myristoyl-glycerol-3-phosphate O-acyltransferase (EC 2.3.1.15), no gene assigned.
- H2O + 1-tetradecanoyl-sn-glycerol 3-phosphate -> H+ + Glycerol-3-phosphate + Myristic acid in the cytosol. Lysophospholipase L1 (2-acylglycerophosphotidate, n-C14:0) (periplasm) (EC 3.1.1.5), no gene assigned.
- Glycerol-3-phosphate + fa11coa -> CoA + 1-isoheptadecanoyl-sn-glycerol 3-phosphate in the cytosol. isoheptadecanoyl-glycerol-3-phosphate O-acyltransferase (EC 2.3.1.15), no gene assigned.
- fa11coa + 1-isoheptadecanoyl-sn-glycerol 3-phosphate -> CoA + 1,2-diisoheptadecanoyl-sn-glycerol 3-phosphate in the cytosol. isoheptadecanoyl-1-acylglycerol-3-phosphate O-acyltransferase (EC 2.3.1.51), no gene assigned.
- Glycerol-3-phosphate + fa12coa -> CoA + 1-anteisoheptadecanoyl-sn-glycerol 3-phosphate in the cytosol. anteisoheptadecanoyl-glycerol-3-phosphate O-acyltransferase (EC 2.3.1.15), no gene assigned.
- fa12coa + 1-anteisoheptadecanoyl-sn-glycerol 3-phosphate -> CoA + 1,2-dianteisoheptadecanoyl-sn-glycerol 3-phosphate in the cytosol. anteisoheptadecanoyl-1-acylglycerol-3-phosphate O-acyltransferase (EC 2.3.1.51), no gene assigned.
- Glycerol-3-phosphate + fa1coa -> CoA + 1-isotetradecanoyl-sn-glycerol 3-phosphate in the cytosol. isotetradecanoyl-glycerol-3-phosphate O-acyltransferase (EC 2.3.1.15), no gene assigned.
- fa1coa + 1-isotetradecanoyl-sn-glycerol 3-phosphate -> CoA + 1,2-diisotetradecanoyl-sn-glycerol 3-phosphate in the cytosol. isotetradecanoyl-1-acylglycerol-3-phosphate O-acyltransferase (EC 2.3.1.51), no gene assigned.
- Glycerol-3-phosphate + fa3coa -> CoA + 1-isopentadecanoyl-sn-glycerol 3-phosphate in the cytosol. isopentadecanoyl-glycerol-3-phosphate O-acyltransferase (EC 2.3.1.15), no gene assigned.
- fa3coa + 1-isopentadecanoyl-sn-glycerol 3-phosphate -> CoA + 1,2-diisopentadecanoyl-sn-glycerol 3-phosphate in the cytosol. isopentadecanoyl-1-acylglycerol-3-phosphate O-acyltransferase (EC 2.3.1.51), no gene assigned.
- Glycerol-3-phosphate + fa4coa -> CoA + 1-anteisopentadecanoyl-sn-glycerol 3-phosphate in the cytosol. anteisopentadecanoyl-glycerol-3-phosphate O-acyltransferase (EC 2.3.1.15), no gene assigned.
- fa4coa + 1-anteisopentadecanoyl-sn-glycerol 3-phosphate -> CoA + 1,2-dianteisopentadecanoyl-sn-glycerol 3-phosphate in the cytosol. anteisopentadecanoyl-1-acylglycerol-3-phosphate O-acyltransferase (EC 2.3.1.51), no gene assigned.
- Glycerol-3-phosphate + fa6coa -> CoA + 1-isohexadecanoyl-sn-glycerol 3-phosphate in the cytosol. isohexadecanoyl-glycerol-3-phosphate O-acyltransferase (EC 2.3.1.15), no gene assigned.
- fa6coa + 1-isohexadecanoyl-sn-glycerol 3-phosphate -> CoA + 1,2-diisohexadecanoyl-sn-glycerol 3-phosphate in the cytosol. isohexadecanoyl-1-acylglycerol-3-phosphate O-acyltransferase (EC 2.3.1.51), no gene assigned.
- Myristoyl-CoA + 1-tetradecanoyl-sn-glycerol 3-phosphate -> CoA + 1,2-ditetradecanoyl-sn-glycerol 3-phosphate in the cytosol. myristoyl-1-acylglycerol-3-phosphate O-acyltransferase (EC 2.3.1.51), no gene assigned.
- H2O + 1,2-ditetradecanoyl-sn-glycerol 3-phosphate -> H+ + Myristic acid + 1-tetradecanoyl-sn-glycerol 3-phosphate in the cytosol. Phospholipase A2 (phosphatidate, n-C14:0) (periplasm) (EC 3.1.1.4), no gene assigned.
- Palmitoyl-CoA + 1-hexadecanoyl-sn-glycerol 3-phosphate -> CoA + 1,2-dihexadecanoyl-sn-glycerol 3-phosphate in the cytosol. palmitoyl-1-acylglycerol-3-phosphate O-acyltransferase (EC 2.3.1.51), no gene assigned.
- H2O + 1,2-dihexadecanoyl-sn-glycerol 3-phosphate -> H+ + Palmitate + 1-hexadecanoyl-sn-glycerol 3-phosphate in the cytosol. Phospholipase A2 (phosphatidate, n-C16:0) (periplasm) (EC 3.1.1.4), no gene assigned.
- H2O + 2-octadecanoyl-sn-glycerol 3-phosphate -> H+ + Glycerol-3-phosphate + ocdca in the cytosol. Lysophospholipase L2 (2-acylglycerophosphotidate, n-C18:0) (EC 3.1.1.5), no gene assigned.
- H2O + 1,2-dihexadec-9-enoyl-sn-glycerol 3-phosphate -> H+ + hexadecenoate + 1-hexadec-9-enoyl-sn-glycerol 3-phosphate in the cytosol. Phospholipase A2 (phosphatidate, n-C16:1) (periplasm) (EC 3.1.1.4), no gene assigned.
- H2O + 1-hexadec-9-enoyl-sn-glycerol 3-phosphate -> H+ + Glycerol-3-phosphate + hexadecenoate in the cytosol. Lysophospholipase L1 (2-acylglycerophosphotidate, n-C16:1) (periplasm) (EC 3.1.1.5), no gene assigned.
- H2O + 1-tetradec-7-enoyl-sn-glycerol 3-phosphate -> H+ + Glycerol-3-phosphate + tetradecenoate in the cytosol. Lysophospholipase L1 (2-acylglycerophosphotidate, n-C14:1) (periplasm) (EC 3.1.1.5), no gene assigned.
- ATP + CoA + H+ + tetradecenoate -> PPi + AMP + Tetradecenoyl-CoA in the cytosol. fatty-acid-CoA ligase (tetradecenoate transport via vectoral Co-A coupling) (EC 6.2.1.3), no gene assigned.
- H2O + 1,2-dioctadec-11-enoyl-sn-glycerol 3-phosphate -> H+ + octadecenoate + 2-octadec-11-enoyl-sn-glycerol 3-phosphate in the cytosol. Phospholipase A1 (phosphatidate, n-C18:1) (periplasm) (EC 3.1.1.32), no gene assigned.
- H2O + 2-octadec-11-enoyl-sn-glycerol 3-phosphate -> H+ + Glycerol-3-phosphate + octadecenoate in the cytosol. Lysophospholipase L2 (2-acylglycerophosphotidate, n-C18:1) (EC 3.1.1.5), no gene assigned.
- H2O + 1,2-dioctadec-11-enoyl-sn-glycerol 3-phosphate -> H+ + octadecenoate + 1-octadec-11-enoyl-sn-glycerol 3-phosphate in the cytosol. Phospholipase A2 (phosphatidate, n-C18:1) (periplasm) (EC 3.1.1.4), no gene assigned.
- H2O + 1,2-ditetradec-7-enoyl-sn-glycerol 3-phosphate -> H+ + tetradecenoate + 2-tetradec-7-enoyl-sn-glycerol 3-phosphate in the cytosol. Phospholipase A1 (phosphatidate, n-C14:1) (periplasm) (EC 3.1.1.32), no gene assigned.
- H2O + 2-tetradec-7-enoyl-sn-glycerol 3-phosphate -> H+ + Glycerol-3-phosphate + tetradecenoate in the cytosol. Lysophospholipase L2 (2-acylglycerophosphotidate, n-C14:1) (EC 3.1.1.5), no gene assigned.
- H2O + 1,2-ditetradec-7-enoyl-sn-glycerol 3-phosphate -> H+ + tetradecenoate + 1-tetradec-7-enoyl-sn-glycerol 3-phosphate in the cytosol. Phospholipase A2 (phosphatidate, n-C14:1) (periplasm) (EC 3.1.1.4), no gene assigned.
- Dodecanoyl-ACP + 1-dodecanoyl-sn-glycerol 3-phosphate -> ACP + 1,2-didodecanoyl-sn-glycerol 3-phosphate in the cytosol. 1-tetradecanoyl-sn-glycerol 3-phosphate O-acyltransferase (n-C12:0) (EC 2.3.1.51), no gene assigned.
- H2O + 1,2-didodecanoyl-sn-glycerol 3-phosphate -> H+ + ddca + 2-dodecanoyl-sn-glycerol 3-phosphate in the cytosol. Phospholipase A1 (phosphatidate, n-C12:0) (periplasm) (EC 3.1.1.32), no gene assigned.
- ATP + CoA + H+ + ddca -> PPi + AMP + Lauroyl-CoA in the cytosol. fatty-acid-CoA ligase (dodecanoate transport via vectoral Co-A coupling) (EC 6.2.1.3), no gene assigned.
- H2O + 2-dodecanoyl-sn-glycerol 3-phosphate -> H+ + Glycerol-3-phosphate + ddca in the cytosol. Lysophospholipase L2 (2-acylglycerophosphotidate, n-C12:0) (EC 3.1.1.5), no gene assigned.
- H2O + 1,2-didodecanoyl-sn-glycerol 3-phosphate -> H+ + ddca + 1-dodecanoyl-sn-glycerol 3-phosphate in the cytosol. Phospholipase A2 (phosphatidate, n-C12:0) (periplasm) (EC 3.1.1.4), no gene assigned.
- H2O + 1-dodecanoyl-sn-glycerol 3-phosphate -> H+ + Glycerol-3-phosphate + ddca in the cytosol. Lysophospholipase L1 (2-acylglycerophosphotidate, n-C12:0) (periplasm) (EC 3.1.1.5), no gene assigned.
- H2O + sn-glycero-3-Phospho-1-inositol -> Glycerol-3-phosphate + L-Inositol in the cytosol. sn-Glycero-3-phospho-1-inositol glycerophosphohydrolase (EC 3.1.4.44, 3.1.4.46), no gene assigned.
- 5-10-Methylenetetrahydrofolate + FADH2 <-> FAD + 5-Methyltetrahydrofolate in the cytosol. 5-Methyltetrahyfrofolate:(acceptor) oxidoreductase (EC 1.5.1.20, 1.7.99.5), no gene assigned.
- H2O + S-Ribosylhomocysteine -> D-Ribose + Homocysteine in the cytosol. S-(5-deoxy-D-ribos-5-yl)-L-homocysteine homocysteine-lyase (EC 4.4.1.21), no gene assigned.
- Citrate <-> Isocitrate in the cytosol. citrate hydro-lyase (EC 4.2.1.3), no gene assigned.
- CELB <-> D-Glucosyl-D-mannose in the cytosol. Cellobiose 2-epimerase (EC 5.1.3.11), no gene assigned.
- ATP + L-Glutamate + 10-Formyltetrahydrofolate -> ADP + Phosphate + H+ + 10-Formyl-THF-L-glutamate in the cytosol. 10-Formyltetrahydrofolate:L-glutamate ligase (ADP-forming) (EC 6.3.2.12, 6.3.2.17), no gene assigned.
- ATP + L-Glutamate + 10-Formyl-THF-L-glutamate -> ADP + Phosphate + H+ + 10-Formyl-THF-polyglutamate in the cytosol. 10-Formyltetrahydrofolyl L-glutamate:L-glutamate gamma-ligase (EC 6.3.2.17), no gene assigned.
- H2O + Brachiose -> 2 D-Glucose in the cytosol. Isomaltose 6-alpha-D-glucanohydrolase (EC 3.2.1.10), no gene assigned.
- H2O + N-Acetyl-O-acetylneuraminate -> Acetate + H+ + Neu5Ac in the cytosol. N-Acyl-O-acetylneuraminate O-acetylesterase (EC 3.1.1.53), no gene assigned.
- ITP + Sedoheptulose7-phosphate -> IDP + Sedoheptulose 1,7-bisphosphate in the cytosol. ITP:Sedoheptulose 7-phosphate 1-phosphotransferase (EC 2.7.1.11), no gene assigned.
- H2O + NG,NG-Dimethyl-L-arginine -> Citrulline + (CH3)2NH in the cytosol. NG,NG-Dimethyl-L-arginine dimethylamidohydrolase (EC 3.5.3.18), no gene assigned.
- H2O + D-O-Phosphoserine -> Phosphate + H+ + D-Serine in the cytosol. D-O-Phosphoserine phosphohydrolase (EC 3.1.3.3), no gene assigned.
- H2O + GA2 -> N-Acetyl-D-chondrosamine + LacCer in the cytosol. beta-D-Galactosyl-1,4-beta-D-glucosylceramide (EC 3.2.1.52), no gene assigned.
- H2O + Digalactosylceramide -> Galactose + Cerebroside in the cytosol. Digalactosylceramide galactohydrolase (EC 3.2.1.22), no gene assigned.
- H2O + N-Acetylmuramoyl-Ala <-> L-Alanine + N-Acetyl-D-muramoate in the cytosol. N-Acetylmuramoyl-Ala amidohydrolase (EC 3.5.1.28), no gene assigned.
- H2O + N-Acetylmuramoyl-Ala <-> L-Alanine + N-Acetylmuramate in the cytosol. N-Acetylmuramoyl-Ala amidohydrolase (EC 3.5.1.28), no gene assigned.
- H2O + Globoside -> N-Acetyl-D-chondrosamine + Trihexosylceramide in the cytosol. Trihexosylceramide N-acetylhexosaminohydrolase (EC 3.2.1.52), no gene assigned.
- NADP + Phosphate + L-Glutamate1-semialdehyde <-> NADPH + L-Glutamyl 1-phosphate in the cytosol. (S)-4-Amino-5-oxopentanoate:NADP+ 5-oxidoreductase (EC 1.2.1.41), no gene assigned.
- H2O + Glycoprotein N-acetyl-D-glucosaminyl-phospho-D-mannose -> N-Acetyl-D-glucosamine + Glycoprotein phospho-D-mannose in the cytosol. Glycoprotein-N-acetyl-D-glucosaminyl-phospho-D-mannose (EC 3.1.4.45), no gene assigned.
- H2O + Glycodeoxycholate <-> Glycine + Deoxycholate in the cytosol. Glycodeoxycholate amidohydrolase (EC 3.5.1.24), no gene assigned.
- Glycine + H+ + L-Cysteine + D-Xylulose5-phosphate + O-Acetyl-L-homoserine -> 3 H2O + CO2 + NH3 + Pyruvate + Acetate + GABA + 4-Methyl-5--2-phosphoethyl-thiazole in the cytosol. thiazole phosphate synthesis (xylulose 5-phosphate), yeast-specific, no gene assigned.
- H2O + Taurodeoxycholate <-> Taurine + Deoxycholate in the cytosol. Taurodeoxycholate amidohydrolase (EC 3.5.1.24), no gene assigned.
- NADPH + H+ + GDP-4-oxo-L-rhamnose -> NADP + GDP-L-rhamnose in the cytosol. dTDP-6-deoxy-L-mannose:NADP+ 4-oxidoreductase (EC 1.1.1.133), no gene assigned.
- NAD + 5beta-Cholestane-3alpha,7alpha,26-triol <-> NADH + H+ + 3alpha,7alpha-Dihydroxy-5beta-cholestan-26-al in the cytosol. rxn03282 (EC 1.1.1.1), no gene assigned.
- trans-3-Chloro-2-propene-1-ol -> 2 H+ + 3-Chloroallyl aldehyde in the cytosol. rxn03548 (EC 1.1.1.1), no gene assigned.
- cis-3-Chloro-2-propene-1-ol -> 2 H+ + 3-Chloroallyl aldehyde in the cytosol. rxn03549 (EC 1.1.1.1), no gene assigned.
- NADPH + H+ + GDP-4-keto-6-L-deoxygalactose -> NADP + GDP-L-fucose in the cytosol. rxn04866 (EC 1.1.1.271), no gene assigned.
- NADH + H+ + L-Sorbose -> NAD + L-Iditol in the cytosol. L-iditol:NAD+ 2-oxidoreductase (EC 1.1.1.14), no gene assigned.
- Isopentenyldiphosphate + all trans Decaprenyl diphosphate -> PPi + Bactoprenyl diphosphate in the cytosol. di-trans,poly-cis-decaprenyl-diphosphate:isopentenyl-diphosphate (EC 2.5.1.31), no gene assigned.
- Undecaprenyl-diphospho-N-acetylmuramoyl--N-acetylglucosamine-L-ala-D-glu-meso-2-6-diaminopimeloyl-D-ala-D-ala + two linked disacharide pentapeptide murein units (uncrosslinked, middle of chain) <-> Bactoprenyl diphosphate + three linked disacharide pentapeptide murein units (uncrosslinked, middle of chain) in the cytosol. murein polymerizing transglycosylase 2 (three linked units), no gene assigned.
- three linked disacharide pentapeptide murein units (uncrosslinked, middle of chain) <-> 2 D-Alanine + three disacharide linked murein units (pentapeptide crosslinked tetrapeptide (A2pm->D-ala) tetrapeptide corsslinked tetrapeptide (A2pm->D-ala)) (middle of chain) in the cytosol. murein crosslinking transpeptidase 1A:(A2pm->D-ala) (periplasm), no gene assigned.
- H2O + two disacharide linked murein units, pentapeptide crosslinked tetrapeptide (A2pm->D-ala) (middle of chain) <-> D-Alanine + two disacharide linked murein units, tetrapeptide corsslinked tetrapeptide (A2pm->D-ala) (middle of chain) in the cytosol. murein D,D-carboxypeptidase (murein5px4p) (periplasm) (EC 3.4.16.4), no gene assigned.
- H2O + three disacharide linked murein units (pentapeptide crosslinked tetrapeptide (A2pm->D-ala) tetrapeptide corsslinked tetrapeptide (A2pm->D-ala)) (middle of chain) <-> D-Alanine + three disacharide linked murein units (tetrapeptide crosslinked tetrapeptide (A2pm->D-ala) & tetrapeptide corsslinked tetrapeptide (A2pm->D-ala)) (middle of chain) in the cytosol. murein D,D-carboxypeptidase (murein5px4px4p) (periplasm) (EC 3.4.16.4), no gene assigned.
- H2O + two linked disacharide pentapeptide murein units (uncrosslinked, middle of chain) <-> D-Alanine + two linked disacharide pentapeptide and tetrapeptide murein units (uncrosslinked, middle of chain) in the cytosol. murein D,D-carboxypeptidase (murein5p5p) (periplasm) (EC 3.4.16.4), no gene assigned.
- H2O + two linked disacharide pentapeptide and tetrapeptide murein units (uncrosslinked, middle of chain) <-> D-Alanine + two linked disacharide tetrapeptide murein units (uncrosslinked, middle of chain) in the cytosol. murein D,D-carboxypeptidase (murein5p4p) (periplasm) (EC 3.4.16.4), no gene assigned.
- H2O + two linked disacharide pentapeptide and tripeptide murein units (uncrosslinked, middle of chain) <-> D-Alanine + two linked disacharide tetrapeptide and tripeptide murein units (uncrosslinked, middle of chain) in the cytosol. murein D,D-carboxypeptidase (murein5p3p) (periplasm) (EC 3.4.16.4), no gene assigned.
- H2O + two linked disacharide tetrapeptide and tripeptide murein units (uncrosslinked, middle of chain) <-> D-Alanine + two linked disacharide tripeptide murein units (uncrosslinked, middle of chain) in the cytosol. murein L,D-carboxypeptidase (murein4p3p) (periplasm) (EC 3.4.17.13), no gene assigned.
- H2O + two disacharide linked murein units, pentapeptide crosslinked tetrapeptide (A2pm->D-ala) (middle of chain) <-> two linked disacharide pentapeptide and tetrapeptide murein units (uncrosslinked, middle of chain) in the cytosol. murein D,D-endopeptidase (murein5px4p) (periplasm), no gene assigned.
- H2O + 5'-Ribonucleotide -> Phosphate + H+ + Ribonucleoside in the cytosol. 5'-ribonucleotide phosphohydrolase (EC 3.1.3.5), no gene assigned.
- ATP + CoA + H+ + fa1 -> PPi + AMP + fa1coa in the cytosol. FACOAL140(ISO) (EC 6.2.1.3), no gene assigned.
- ATP + CoA + H+ + fa4 -> PPi + AMP + fa4coa in the cytosol. FACOAL150(anteiso) (EC 6.2.1.3), no gene assigned.
- ATP + CoA + H+ + fa3 -> PPi + AMP + fa3coa in the cytosol. FACOAL150(ISO) (EC 6.2.1.3), no gene assigned.
- ATP + CoA + H+ + fa6 -> PPi + AMP + fa6coa in the cytosol. FACOAL160(ISO) (EC 6.2.1.3), no gene assigned.
- ATP + CoA + H+ + fa12 -> PPi + AMP + fa12coa in the cytosol. FACOAL170(anteiso) (EC 6.2.1.3), no gene assigned.
- ATP + CoA + H+ + fa11 -> PPi + AMP + fa11coa in the cytosol. FACOAL170(ISO) (EC 6.2.1.3), no gene assigned.
- NADH + NH3 + 2-Oxo acid -> H2O + NAD + alpha-Amino acid in the cytosol. rxn05778 (EC 1.4.1.1, 1.4.1.2, 1.4.1.3, 1.4.1.4, 1.4.1.5, 1.4.1.7, 1.4.1.8, 1.4.1.9, 1.4.1.10, 1.4.1.12, 1.4.1.15, 1.4.1.19, 1.4.1.20), no gene assigned.
- NADPH + NH3 + 2-Oxo acid -> H2O + NADP + alpha-Amino acid in the cytosol. rxn05779 (EC 1.4.1.1, 1.4.1.2, 1.4.1.3, 1.4.1.4, 1.4.1.5, 1.4.1.7, 1.4.1.8, 1.4.1.9, 1.4.1.10, 1.4.1.12, 1.4.1.15, 1.4.1.19, 1.4.1.20), no gene assigned.
- NADH + H+ + Ketone -> NAD + Secondary alcohol in the cytosol. Secondary_alcohol:NAD+ oxidoreductase (EC 1.1.1.1), no gene assigned.
- 2 H2O + Lecithin -> 2 Carboxylic acid + 2 H+ + Glycerophosphocholine in the cytosol. 2-Lysophosphatidylcholine acylhydrolase (EC 3.1.1.5), no gene assigned.
- H2O + Lecithin -> Carboxylic acid + H+ + 2-Lysolecithin in the cytosol. Phosphatidylcholine 2-acylhydrolase (EC 3.1.1.4), no gene assigned.
- H2O + Lecithin -> Carboxylic acid + H+ + 3-Lysolecithin in the cytosol. Phosphatidylcholine 1-acylhydrolase (EC 3.1.1.32), no gene assigned.
- H2O + 3-Lysolecithin -> Carboxylic acid + H+ + Glycerophosphocholine in the cytosol. 2-Acyl-sn-glycero-3-phosphocholine acylhydrolase (EC 3.1.1.5), no gene assigned.
- H2O + Triglyceride -> Carboxylic acid + H+ + 1,2-Diacyl-sn-glycerol in the cytosol. triacylglycerol acylhydrolase (EC 3.1.1.3, 3.1.1.34, 3.1.1.79), no gene assigned.
- H2O + 1,2-Diacyl-sn-glycerol -> Carboxylic acid + H+ + 2-Glyceride in the cytosol. 1,2-Diacyl-sn-glycerol acylhydrolase (EC 3.1.1.3), no gene assigned.
- NADH + H+ + trans-2,3-Dehydroacyl-[acyl-carrier protein] -> NAD + Acyl-[acyl-carrier protein] in the cytosol. acyl-[acyl-carrier-protein]:NAD+ oxidoreductase (EC 1.3.1.9), no gene assigned.
- NADH + H+ + Q -> NAD + QH2 in the cytosol. NADH:ubiquinone oxidoreductase (EC 1.6.5.3), no gene assigned.
- UDP-N-acetylglucosamine + 1-Phosphatidyl-myo-inositol <-> UDP + N-Acetyl-D-glucosaminylphosphatidylinositol in the cytosol. UDP-N-acetyl-D-glucosamine:phosphatidylinositol (EC 2.4.1.198), no gene assigned.
- S-Adenosyl-L-methionine + DNA adenine -> S-Adenosyl-homocysteine + H+ + DNA 6-methylaminopurine in the cytosol. rxn06285 (EC 2.1.1.72), no gene assigned.
- H2O + Plasmenylcholine -> H+ + 1-Alkenylglycerophosphocholine + Alkanate in the cytosol. Plasmenylcholine 2-acylhydrolase (EC 3.1.1.4), no gene assigned.
- H2O + 1-Alkenylglycerophosphocholine -> H+ + Glycerophosphocholine + Alkenate in the cytosol. 1-(1-Alkenyl)-sn-glycero-3-phosphocholine acylhydrolase (EC 3.1.1.5), no gene assigned.
- S-Adenosyl-L-methionine + Phospholipid olefinic fatty acid -> S-Adenosyl-homocysteine + H+ + Phospholipid cyclopropane fatty acid in the cytosol. S-Adenosyl-L-methionine:unsaturated-phospholipid methyltransferase (EC 2.1.1.79), no gene assigned.
- H2O + Monoamide of a dicarboxylic acid -> NH3 + Dicarboxylate in the cytosol. Monoamide of a dicarboxylic acid amidohydrolase (EC 3.5.1.3), no gene assigned.
- UDP-glucose + (Glycerophosphate)n <-> UDP + alpha-D-Glucosylpoly(glycerol phosphate) in the cytosol. UDPglucose:poly(glycerol-phosphate) alpha-D-glucosyltransferase (EC 2.4.1.52), no gene assigned.
- H2O + N-Substituted aminoacyl-tRNA -> H+ + tRNA + N-Substituted amino acid in the cytosol. Aminoacyl-tRNA aminoacylhydrolase (EC 3.1.1.29), no gene assigned.
- H2O + DGDG -> Galactose + MGDG in the cytosol. Digalactosyl-diacylglycerol galactohydrolase (EC 3.2.1.22), no gene assigned.
- ATP + H+ + BIOT + Apo-[acetyl-CoA carboxylase] -> PPi + AMP + Holo-[acetyl-CoA carboxylase] in the cytosol. Biotin:apo-[acetyl-CoA:carbondioxide ligase (ADP-forming)] ligase (EC 6.3.4.15), no gene assigned.
- S-Adenosyl-L-methionine + Dihydroflavodoxin + [Formate C-acetyltransferase]-glycine <-> L-Methionine + 5'-Deoxyadenosine + Flavodoxin semiquinone + [Formate C-acetyltransferase]-glycin-2-yl radical in the cytosol. Formate acetyltransferase-glycine (EC 1.97.1.4), no gene assigned.
- H2O + L-Methionine + trdox <-> trdrd + L-Methionine (S)-S-oxide in the cytosol. L-methionine:thioredoxin-disulfide S-oxidoreductase (EC 1.8.4.11, 1.8.4.13), no gene assigned.
- H2S2O3 + O-Acetyl-L-serine + trdrd -> Acetate + Sulfite + L-Cysteine + trdox in the cytosol. cysteine synthase (Thiosulfate) (EC 4.2.99.8, 2.5.1.47, 2.5.1.49), no gene assigned.
- 7 H+ + Sulfite + 3 Reducedferredoxin -> 3 H2O + H2S + 3 Oxidizedferredoxin in the cytosol. Hydrogen-sulfide:ferredoxin oxidoreductase (EC 1.8.7.1), no gene assigned.
- 2 Oxidizedferredoxin + H2 -> 2 H+ + 2 Reducedferredoxin in the cytosol. Reduced ferredoxin:H+ oxidoreductase (EC 1.12.7.2), no gene assigned.
- 2 L-Glutamate + Oxidizedferredoxin <-> 2-Oxoglutarate + L-Glutamine + 2 H+ + Reducedferredoxin in the cytosol. L-Glutamate:ferredoxin oxidoreductase (transaminating) (EC 1.4.7.1), no gene assigned.
- NADPH + CO2 + 2-Oxoglutarate -> NADP + 2 H+ + Oxalosuccinate in the cytosol. Oxalosuccinate:NADP+ oxidoreductase (decarboxylating) (EC 1.1.1.42), no gene assigned.
- CO2 + H+ + Succinyl-CoA + Reducedferredoxin <-> CoA + 2-Oxoglutarate + Oxidizedferredoxin in the cytosol. 2-oxoglutarate synthase (rev) (EC 1.2.7.3), no gene assigned.
- NADP + H+ + Reducedferredoxin <-> NADPH + Oxidizedferredoxin in the cytosol. Ferredoxin:NADP+ oxidoreductase (EC 1.18.1.2), no gene assigned.
- CoA + 2-Oxobutyrate + Oxidizedferredoxin <-> CO2 + H+ + Propionyl-CoA + Reducedferredoxin in the cytosol. 2-oxobutanoate:ferredoxin 2-oxidoreductase (CoA-propionylating) (EC 1.2.7.1, 1.2.7.2), no gene assigned.